Galactose metabolism in Lancefieldella parvula DSM 20469

Class: Carbohydrate metabolism. Proteins placed by automatic annotation (unreviewed entries).

Member: UDP-glucose--hexose-1-phosphate uridylyltransferase (EC 2.7.7.12). Genes: galT (Apar_0820, C8W709)
  alpha-D-galactose 1-phosphate + UDP-alpha-D-glucose = alpha-D-glucose 1-phosphate + UDP-alpha-D-galactose [RHEA:13989]
Member: UDP-glucose 4-epimerase (EC 5.1.3.2). Genes: Apar_0346 (C8W9I9)
  UDP-alpha-D-glucose = UDP-alpha-D-galactose [RHEA:22168]
